L-histidine biosynthesis in Rhodovulum bhavnagarense

Class: Amino-acid biosynthesis. Proteins placed by automatic annotation (unreviewed entries).

Sub-pathway: L-histidine from 5-phospho-alpha-D-ribose 1-diphosphate
Step 1 of 9: ATP phosphoribosyltransferase (EC 2.4.2.17). Genes: EV663_1154 (A0A4R2RBP5)
  1-(5-phospho-beta-D-ribosyl)-ATP + diphosphate = 5-phospho-alpha-D-ribose 1-diphosphate + ATP [RHEA:18473]
Step 2 of 9: phosphoribosyl-ATP diphosphatase (EC 3.6.1.31). Genes: hisE (EV663_10714, A0A4R2RBW2)
  1-(5-phospho-beta-D-ribosyl)-ATP + H2O = 1-(5-phospho-beta-D-ribosyl)-5'-AMP + diphosphate + H(+) [RHEA:22828]
Step 3 of 9: phosphoribosyl-AMP cyclohydrolase (EC 3.5.4.19); phosphoribosyl-ATP diphosphatase (EC 3.6.1.31). Genes: hisI (EV663_1174, A0A4R2R9T3)
  1-(5-phospho-beta-D-ribosyl)-5'-AMP + H2O = 1-(5-phospho-beta-D-ribosyl)-5-[(5-phospho-beta-D-ribosylamino)methylideneamino]imidazole-4-carboxamide [RHEA:20049]
  1-(5-phospho-beta-D-ribosyl)-ATP + H2O = 1-(5-phospho-beta-D-ribosyl)-5'-AMP + diphosphate + H(+) [RHEA:22828]
Step 4 of 9: 1-(5-phosphoribosyl)-5-[(5-phosphoribosylamino)methylideneamino]imidazole-4-carboxamide isomerase (EC 5.3.1.16). Genes: hisA (EV663_10716, A0A4R2RBW3)
  1-(5-phospho-beta-D-ribosyl)-5-[(5-phospho-beta-D-ribosylamino)methylideneamino]imidazole-4-carboxamide = 5-[(5-phospho-1-deoxy-D-ribulos-1-ylimino)methylamino]-1-(5-phospho-beta-D-ribosyl)imidazole-4-carboxamide [RHEA:15469]
Step 5 of 9: imidazole glycerol-phosphate synthase (EC 4.3.2.10). Genes: hisF (EV663_10715, A0A4R2RM65)
  5-[(5-phospho-1-deoxy-D-ribulos-1-ylimino)methylamino]-1-(5-phospho-beta-D-ribosyl)imidazole-4-carboxamide + L-glutamine = D-erythro-1-(imidazol-4-yl)glycerol 3-phosphate + 5-amino-1-(5-phospho-beta-D-ribosyl)imidazole-4-carboxamide + L-glutamate + H(+) [RHEA:24793]
Step 5 of 9: imidazole glycerol-phosphate synthase (EC 4.3.2.10); glutaminase (EC 3.5.1.2). Genes: hisH (EV663_101387, A0A4R2RHD4)
  5-[(5-phospho-1-deoxy-D-ribulos-1-ylimino)methylamino]-1-(5-phospho-beta-D-ribosyl)imidazole-4-carboxamide + L-glutamine = D-erythro-1-(imidazol-4-yl)glycerol 3-phosphate + 5-amino-1-(5-phospho-beta-D-ribosyl)imidazole-4-carboxamide + L-glutamate + H(+) [RHEA:24793]
  L-glutamine + H2O = L-glutamate + NH4(+) [RHEA:15889]
Step 6 of 9: imidazoleglycerol-phosphate dehydratase (EC 4.2.1.19). Genes: hisB (EV663_101388, A0A4R2RTA4)
  D-erythro-1-(imidazol-4-yl)glycerol 3-phosphate = 3-(imidazol-4-yl)-2-oxopropyl phosphate + H2O [RHEA:11040]
Step 7 of 9: histidinol-phosphate transaminase (EC 2.6.1.9). Genes: hisC (EV663_101321, A0A4R2RVA5)
  L-histidinol phosphate + 2-oxoglutarate = 3-(imidazol-4-yl)-2-oxopropyl phosphate + L-glutamate [RHEA:23744]
Step 9 of 9: histidinol dehydrogenase (EC 1.1.1.23). Genes: hisD (EV663_11557, A0A4R2RD04)
  L-histidinol + 2 NAD(+) + H2O = L-histidine + 2 NADH + 3 H(+) [RHEA:20641]
